Vitamin B6 metabolism - Atlantibacter hermannii
KEGG pathway ahn00750
Organism: Atlantibacter hermannii (Prokaryotes > Bacteria > Enterobacteria > Atlantibacter)
The steps and any description are KEGG's general ones. This genome's genes are matched to them by orthology.
Class: Metabolism > Metabolism of cofactors and vitamins

Pyridoxal phosphate biosynthesis, erythrose-4P => pyridoxal-P (module M00124, complete in this genome):
Step 1: D-Erythrose 4-phosphate <=> 4-Phospho-D-erythronate. D-Erythrose 4-phosphate + NAD+ + H2O <=> 4-Phospho-D-erythronate + NADH + H+ (R01825, EC 1.2.1.72). Catalysed by D-erythrose 4-phosphate dehydrogenase: epd_2 (NCTC12129_04116).
Step 2: 4-Phospho-D-erythronate <=> 2-Oxo-3-hydroxy-4-phosphobutanoate. 4-Phospho-D-erythronate + NAD+ <=> 2-Oxo-3-hydroxy-4-phosphobutanoate + NADH + H+ (R04210, EC 1.1.1.290). Catalysed by erythronate-4-phosphate dehydrogenase: pdxB (NCTC12129_01487).
Step 3: 2-Oxo-3-hydroxy-4-phosphobutanoate <=> O-Phospho-4-hydroxy-L-threonine. O-Phospho-4-hydroxy-L-threonine + 2-Oxoglutarate <=> 2-Oxo-3-hydroxy-4-phosphobutanoate + L-Glutamate (R05085, EC 2.6.1.52). Catalysed by phosphoserine aminotransferase: serC (NCTC12129_01845).
Step 4: O-Phospho-4-hydroxy-L-threonine => 2-Amino-3-oxo-4-phosphonooxybutyrate. O-Phospho-4-hydroxy-L-threonine + NAD+ <=> 2-Amino-3-oxo-4-phosphonooxybutyrate + NADH + H+ (R05681, EC 1.1.1.262). Catalysed by 4-hydroxythreonine-4-phosphate dehydrogenase: pdxA_2 (NCTC12129_04213).
Step 5: 2-Amino-3-oxo-4-phosphonooxybutyrate => 3-Amino-2-oxopropyl phosphate. 2-Amino-3-oxo-4-phosphonooxybutyrate <=> 3-Amino-2-oxopropyl phosphate + CO2 (R07406, EC 1.1.1.262). Catalysed by 4-hydroxythreonine-4-phosphate dehydrogenase: pdxA_2.
Step 6: 3-Amino-2-oxopropyl phosphate => Pyridoxine phosphate. 3-Amino-2-oxopropyl phosphate + 1-Deoxy-D-xylulose 5-phosphate <=> Pyridoxine phosphate + Orthophosphate + 2 H2O (R05838, EC 2.6.99.2). Catalysed by pyridoxine 5-phosphate synthase: pdxJ (NCTC12129_03800).
Step 7: Pyridoxine phosphate => Pyridoxal phosphate. Pyridoxine phosphate + Oxygen <=> Hydrogen peroxide + Pyridoxal phosphate (R00278, EC 1.4.3.5). Catalysed by pyridoxamine 5'-phosphate oxidase: pdxH (NCTC12129_02363).

Further reactions:
* O-Phospho-4-hydroxy-L-threonine => 4-Hydroxy-L-threonine. O-Phospho-4-hydroxy-L-threonine + H2O <=> 4-Hydroxy-L-threonine + Orthophosphate (R05086, EC 4.2.3.1). Catalysed by threonine synthase: thrC_1 (NCTC12129_04273).
* Pyridoxal => Pyridoxal phosphate. ATP + Pyridoxal <=> ADP + Pyridoxal phosphate (R00174, EC 2.7.1.35). Catalysed by pyridoxine kinase: pdxK (NCTC12129_01402), pdxY (NCTC12129_02365).
* Pyridoxine <=> Pyridoxal. Pyridoxine + Oxygen <=> Pyridoxal + Hydrogen peroxide (R01711, EC 1.4.3.5). Catalysed by pyridoxamine 5'-phosphate oxidase: pdxH.
* Pyridoxine => Pyridoxine phosphate. ATP + Pyridoxine <=> ADP + Pyridoxine phosphate (R01909, EC 2.7.1.35). Catalysed by pyridoxine kinase: pdxK, pdxY.
* Pyridoxamine phosphate => Pyridoxal phosphate. Pyridoxamine phosphate + H2O + Oxygen <=> Pyridoxal phosphate + Ammonia + Hydrogen peroxide (R00277, EC 1.4.3.5). Catalysed by pyridoxamine 5'-phosphate oxidase: pdxH.
* Pyridoxamine <=> Pyridoxal. Pyridoxamine + H2O + Oxygen <=> Pyridoxal + Ammonia + Hydrogen peroxide (R01710, EC 1.4.3.5). Catalysed by pyridoxamine 5'-phosphate oxidase: pdxH.
* Pyridoxamine => Pyridoxamine phosphate. ATP + Pyridoxamine <=> ADP + Pyridoxamine phosphate (R02493, EC 2.7.1.35). Catalysed by pyridoxine kinase: pdxK, pdxY.

Modules complete in this genome:
* Pyridoxal phosphate biosynthesis, erythrose-4P => pyridoxal-P (M00124)
